Organism: Litoreibacter janthinus. Proteins placed by automatic annotation (unreviewed entries).

Sub-pathway: L-cysteine from L-serine
Step 1 of 2: serine O-acetyltransferase (EC 2.3.1.30). Genes: SAMN04488002_2752 (A0A1I6HAN9)
  L-serine + acetyl-CoA = O-acetyl-L-serine + CoA [RHEA:24560]

Pathway: L-cysteine biosynthesis (amino-acid biosynthesis) in Litoreibacter janthinus.
